# Amino acid metabolism > biosynthesis > shikimate family

Organism: Chara braunii
Source: MapMan bin assignment (PLAZA 5.0)

Amino acid metabolism > biosynthesis > shikimate family > shikimate pathway (7):
CBR_g23362, GCP1, CBR_g26047, CBR_g41627, CBR_g32659, CBR_g2957, CBR_g20188

Amino acid metabolism > biosynthesis > shikimate family > phenylalanine and tyrosine (8):
CBR_g36495, CBR_g36499, CBR_g48729, CBR_g49487, CBR_g54016, CBR_g54018, CBR_g54020, CBR_g81019

Amino acid metabolism > biosynthesis > shikimate family > tryptophan (5):
CBR_g10789, CBR_g2786, CBR_g37169, CBR_g49999, CBR_g6337

Identifier: 4.1.5
Parent bin: Amino acid metabolism > biosynthesis
Child terms with annotated genes: Amino acid metabolism > biosynthesis > shikimate family > shikimate pathway (7); Amino acid metabolism > biosynthesis > shikimate family > phenylalanine and tyrosine (8); Amino acid metabolism > biosynthesis > shikimate family > tryptophan (5)
